Organism: Shinella granuli. Proteins placed by automatic annotation (unreviewed entries).

Sub-pathway: CoA from (R)-pantothenate
Step 1 of 5: pantothenate kinase (EC 2.7.1.33). Genes: coaA (EV665_11121, A0A4R2CP24)
  (R)-pantothenate + ATP = (R)-4'-phosphopantothenate + ADP + H(+) [RHEA:16373]
Step 3 of 5: phosphopantothenoylcysteine decarboxylase (EC 4.1.1.36); phosphopantothenate--cysteine ligase (CTP) (EC 6.3.2.5). Genes: coaBC (EV665_104155, A0A4R2CYT7)
  N-[(R)-4-phosphopantothenoyl]-L-cysteine + H(+) = (R)-4'-phosphopantetheine + CO2 [RHEA:16793]
  (R)-4'-phosphopantothenate + L-cysteine + CTP = N-[(R)-4-phosphopantothenoyl]-L-cysteine + CMP + diphosphate + H(+) [RHEA:19397]
Step 4 of 5: pantetheine-phosphate adenylyltransferase (EC 2.7.7.3). Genes: coaD (EV665_115102, A0A4R2CIT1)
  (R)-4'-phosphopantetheine + ATP + H(+) = 3'-dephospho-CoA + diphosphate [RHEA:19801]
Step 5 of 5: dephospho-CoA kinase (EC 2.7.1.24). Genes: coaE (EV665_11165, A0A4R2CMS2)
  3'-dephospho-CoA + ATP = ADP + CoA + H(+) [RHEA:18245]

Pathway: coenzyme A biosynthesis (cofactor biosynthesis) in Shinella granuli.
